Lipoprotein biosynthesis (diacylglyceryl transfer) in Rugamonas apoptosis

Class: Protein modification. Proteins placed by automatic annotation (unreviewed entries).

Member: phosphatidylglycerol--prolipoprotein diacylglyceryl transferase (EC 2.5.1.145). Genes: lgt (H3H39_05800, A0A7W2IJA8)
  L-cysteinyl-[prolipoprotein] + a 1,2-diacyl-sn-glycero-3-phospho-(1'-sn-glycerol) = an S-1,2-diacyl-sn-glyceryl-L-cysteinyl-[prolipoprotein] + sn-glycerol 1-phosphate + H(+) [RHEA:56712]
